IMP biosynthesis via de novo pathway in Streptomonospora litoralis

Class: Purine metabolism. Proteins placed by automatic annotation (unreviewed entries).

Sub-pathway: 5-amino-1-(5-phospho-D-ribosyl)imidazole from N(2)-formyl-N(1)-(5-phospho-D-ribosyl)glycinamide
Step 1 of 2: phosphoribosylformylglycinamidine synthase (EC 6.3.5.3). Genes: purS (EKD16_01190, A0A4P6PVI0), purL (EKD16_01170, A0A4P6PYU2)
  N(2)-formyl-N(1)-(5-phospho-beta-D-ribosyl)glycinamide + L-glutamine + ATP + H2O = 2-formamido-N(1)-(5-O-phospho-beta-D-ribosyl)acetamidine + L-glutamate + ADP + phosphate + H(+) [RHEA:17129]
Step 1 of 2: phosphoribosylformylglycinamidine synthase (EC 6.3.5.3); glutaminase (EC 3.5.1.2). Genes: purQ (EKD16_01180, A0A4P6PVF3)
  N(2)-formyl-N(1)-(5-phospho-beta-D-ribosyl)glycinamide + L-glutamine + ATP + H2O = 2-formamido-N(1)-(5-O-phospho-beta-D-ribosyl)acetamidine + L-glutamate + ADP + phosphate + H(+) [RHEA:17129]
  L-glutamine + H2O = L-glutamate + NH4(+) [RHEA:15889]
Step 2 of 2: phosphoribosylformylglycinamidine cyclo-ligase (EC 6.3.3.1). Genes: purM (EKD16_01570, A0A4P6PZ11)
  2-formamido-N(1)-(5-O-phospho-beta-D-ribosyl)acetamidine + ATP = 5-amino-1-(5-phospho-beta-D-ribosyl)imidazole + ADP + phosphate + H(+) [RHEA:23032]

Sub-pathway: 5-amino-1-(5-phospho-D-ribosyl)imidazole-4-carboxylate from 5-amino-1-(5-phospho-D-ribosyl)imidazole (N5-CAIR route)
Step 1 of 2: 5-(carboxyamino)imidazole ribonucleotide synthase (EC 6.3.4.18). Genes: purK (EKD16_03180, A0A4P6Q1I3)
  5-amino-1-(5-phospho-beta-D-ribosyl)imidazole + hydrogencarbonate + ATP = 5-carboxyamino-1-(5-phospho-D-ribosyl)imidazole + ADP + phosphate + 2 H(+) [RHEA:19317]
Step 2 of 2: 5-(carboxyamino)imidazole ribonucleotide mutase (EC 5.4.99.18). Genes: purE (EKD16_03210, A0A4P6PWK0)
  5-carboxyamino-1-(5-phospho-D-ribosyl)imidazole + H(+) = 5-amino-1-(5-phospho-D-ribosyl)imidazole-4-carboxylate [RHEA:13193]

Sub-pathway: 5-amino-1-(5-phospho-D-ribosyl)imidazole-4-carboxamide from 5-amino-1-(5-phospho-D-ribosyl)imidazole-4-carboxylate
Step 1 of 2: phosphoribosylaminoimidazolesuccinocarboxamide synthase (EC 6.3.2.6). Genes: purC (EKD16_21510, A0A4P6QA50)
  5-amino-1-(5-phospho-D-ribosyl)imidazole-4-carboxylate + L-aspartate + ATP = (2S)-2-[5-amino-1-(5-phospho-beta-D-ribosyl)imidazole-4-carboxamido]succinate + ADP + phosphate + 2 H(+) [RHEA:22628]
Step 2 of 2: adenylosuccinate lyase (EC 4.3.2.2). Genes: purB (EKD16_23955, A0A4P6QB10)
  N(6)-(1,2-dicarboxyethyl)-AMP = fumarate + AMP [RHEA:16853]
  (2S)-2-[5-amino-1-(5-phospho-beta-D-ribosyl)imidazole-4-carboxamido]succinate = 5-amino-1-(5-phospho-beta-D-ribosyl)imidazole-4-carboxamide + fumarate [RHEA:23920]

Sub-pathway: IMP from 5-formamido-1-(5-phospho-D-ribosyl)imidazole-4-carboxamide
Step 1 of 1: IMP cyclohydrolase (EC 3.5.4.10); phosphoribosylaminoimidazolecarboxamide formyltransferase (EC 2.1.2.3). Genes: purH (EKD16_03035, A0A4P6PW79)
  IMP + H2O = 5-formamido-1-(5-phospho-D-ribosyl)imidazole-4-carboxamide [RHEA:18445]
  (6R)-10-formyltetrahydrofolate + 5-amino-1-(5-phospho-beta-D-ribosyl)imidazole-4-carboxamide = 5-formamido-1-(5-phospho-D-ribosyl)imidazole-4-carboxamide + (6S)-5,6,7,8-tetrahydrofolate [RHEA:22192]

Sub-pathway: N(1)-(5-phospho-D-ribosyl)glycinamide from 5-phospho-alpha-D-ribose 1-diphosphate
Step 1 of 2: amidophosphoribosyltransferase (EC 2.4.2.14). Genes: purF (EKD16_01575, A0A4V0ZJ38)
  5-phospho-beta-D-ribosylamine + L-glutamate + diphosphate = 5-phospho-alpha-D-ribose 1-diphosphate + L-glutamine + H2O [RHEA:14905]
Step 2 of 2: phosphoribosylamine--glycine ligase (EC 6.3.4.13). Genes: purD (EKD16_23950, A0A4P6Q6X7)
  5-phospho-beta-D-ribosylamine + glycine + ATP = N(1)-(5-phospho-beta-D-ribosyl)glycinamide + ADP + phosphate + H(+) [RHEA:17453]

Sub-pathway: formate from 10-formyl-5,6,7,8-tetrahydrofolate
Step 1 of 1: formyltetrahydrofolate deformylase (EC 3.5.1.10). Genes: purU (EKD16_04515, A0A4P6PYD9)
  (6R)-10-formyltetrahydrofolate + H2O = (6S)-5,6,7,8-tetrahydrofolate + formate + H(+) [RHEA:19833]
